One subsystem of EMBL GEMs Viridibacillus arvi DSM 16317, a genome-scale metabolic model of Viridibacillus arvi DSM 16317: 13 reactions and 2 genes.
The model file names no subsystems; reactions are grouped by the subsystem or pathway that their identifiers have in BiGG, VMH, KEGG or MetaCyc, so a group may be only a fragment of its pathway.

1. 3-methylbutanoic acid transport via diffusion (extracellular to periplasm)
   3-Methylbutanoic acid [extracellular space] <=> 3-Methylbutanoic acid [periplasm]
   Genes: motB

2. 4-hydroxybenzaldehyde transport via diffusion (extracellular to periplasm)
   4-Hydroxybenzaldehyde [extracellular space] <=> 4-Hydroxybenzaldehyde [periplasm]
   Genes: motB

3. 4-Hydroxybenzoate transport (extracellular)
   4-Hydroxybenzoate [extracellular space] <=> 4-Hydroxybenzoate [periplasm]
   Genes: motB

4. Butanol transport via diffusion (extracellular to periplasm)
   Butanol [extracellular space] <=> Butanol [periplasm]
   Genes: motB

5. Benzyl alcohol transport via diffusion (extraorganism to periplasm)
   Benzyl alcohol [periplasm] <=> Benzyl alcohol [extracellular space]
   Genes: motB

6. Benzoate transport via diffusion (extracellular to periplasm)
   Benzoate [extracellular space] <=> Benzoate [periplasm]
   Genes: motB

7. Catechol transport via diffusion  extracellular to periplasm
   Catechol [extracellular space] <=> Catechol [periplasm]

8. Fatty acid (dodecanoate) transport via facilitated irreversible diffusion (extracellular to periplasm)
   Dodecanoate (n-C12:0) [extracellular space] => Dodecanoate (n-C12:0) [periplasm]

9. Guanine transport via diffusion (extracellular to periplasm)
   Guanine [extracellular space] <=> Guanine [periplasm]
   Genes: motB

10. 4-hydroxyphenylacetate transport via diffusion (extracellular to periplasm)
   4-Hydroxyphenylacetate [extracellular space] <=> 4-Hydroxyphenylacetate [periplasm]
   Genes: AMD00_RS07415

11. Oxalate:Formate antiporter (extracellular to periplasm)
   Oxalate [extracellular space] <=> Oxalate [periplasm]
   Genes: motB

12. Toluene  outer membrane porin transport
   Toluene [extracellular space] <=> Toluene [periplasm]
   Genes: motB

13. Tetradecanoate transport via facilitated irreversible diffusion (extracellular to periplasm)
   Tetradecanoate (n-C14:0) [extracellular space] => Tetradecanoate (n-C14:0) [periplasm]

Genes: motB, AMD00_RS07415

Subsystem: Transport, Outer Membrane